UDP-alpha-D-glucuronate biosynthesis in Vibrio celticus

Class: Nucleotide-sugar biosynthesis. Proteins placed by automatic annotation (unreviewed entries).

Sub-pathway: UDP-alpha-D-glucuronate from UDP-alpha-D-glucose
Step 1 of 1: UDP-glucose 6-dehydrogenase (EC 1.1.1.22). Genes: ugd_1 (VCE7224_00417, A0A1C3J952), ugd_2 (VCE7224_01415, A0A1C3JC26)
  UDP-alpha-D-glucose + 2 NAD(+) + H2O = UDP-alpha-D-glucuronate + 2 NADH + 3 H(+) [RHEA:23596]
